Alanine and Aspartate Metabolism in Helicobacter felis ATCC 49179
Subsystem of EMBL GEMs Helicobacter felis ATCC 49179, a genome-scale metabolic model of Helicobacter felis ATCC 49179. It holds 7 reactions and 5 genes.
The model file names no subsystems; reactions are grouped by the subsystem or pathway that their identifiers have in BiGG, VMH, KEGG or MetaCyc, so a group may be only a fragment of its pathway.

1. Alanine racemase (ALAR), EC 5.1.1.1
   L-Alanine <=> D-Alanine  (cytosol)
   Genes: alr [WP_013469741_1]

2. D-Amino acid dehydrogenase (DAAD), EC 1.4.99.1
   D-Alanine + FAD + H2O => FADH2 + Ammonium + Pyruvate  (cytosol)
   Genes: HFELIS_RS06465 [WP_013469743_1]

3. L-asparaginase (ASNNpp), EC 3.5.1.38
   L-Asparagine + H2O => L-Aspartate + Ammonium  (periplasm)
   Genes: WP_013468798.1

4. L-asparaginase (ASNN), EC 3.5.1.38
   L-Asparagine + H2O => L-Aspartate + Ammonium  (cytosol)
   Genes: WP_013468798.1

5. Asparagine synthetase (ASNS2), EC 6.3.1.1
   L-Aspartate + ATP + Ammonium => AMP + L-Asparagine + H+ + Diphosphate  (cytosol)
   Genes: WP_013468798.1

6. L-aspartase (ASPT), EC 4.3.1.1
   L-Aspartate => Fumarate + Ammonium  (cytosol)
   Genes: aspA [WP_013468630_1]

7. Aspartate transaminase (ASPTA), EC 2.6.1.1
   2-Oxoglutarate + L-Aspartate <=> L-Glutamate + Oxaloacetate  (cytosol)
   Genes: WP_013468587.1

Genes: alr, WP_013468798.1, aspA, WP_013468587.1, HFELIS_RS06465